Clusters of the STRING functional association network
Organism: Solanum tuberosum

Mixed, incl. Tyrosine-protein kinase, catalytic domain, and Polyamine transporter RMV1-like: M0ZL31_SOLTU, M0ZTI8_SOLTU, M1AN63_SOLTU, M1APC2_SOLTU, M1CEJ1_SOLTU, M1CT52_SOLTU, M1DM00_SOLTU
Transcription export complex: M1ADQ6_SOLTU, M1AN10_SOLTU, M1C059_SOLTU, M1C2P7_SOLTU, M1CM68_SOLTU
Mostly uncharacterized, incl. UBL3-like, and Plantacyanin: M0ZLQ8_SOLTU, M0ZM34_SOLTU, M0ZUG8_SOLTU, M0ZZN9_SOLTU, M1A6J1_SOLTU, M1A6M0_SOLTU, M1A6Z1_SOLTU, M1A848_SOLTU, M1A9Q9_SOLTU, M1AA34_SOLTU, M1AF02_SOLTU, M1AF05_SOLTU, M1AFU7_SOLTU, M1AG24_SOLTU, M1AHS3_SOLTU, M1AHT4_SOLTU, M1AIE9_SOLTU, M1AJZ8_SOLTU, M1B0K5_SOLTU, M1B2R1_SOLTU, M1B608_SOLTU, M1B6U9_SOLTU, M1B7J4_SOLTU, M1B9Z3_SOLTU, M1BA33_SOLTU, M1BJI3_SOLTU, M1BNE2_SOLTU, M1BPI5_SOLTU, M1BQB9_SOLTU, M1BRG8_SOLTU, M1BSQ1_SOLTU, M1C0Q7_SOLTU, M1C6Y5_SOLTU, M1C736_SOLTU, M1C737_SOLTU, M1C738_SOLTU, M1CD69_SOLTU, M1CMR8_SOLTU, M1CQN1_SOLTU, M1CYT2_SOLTU, M1CYT5_SOLTU, M1D0N2_SOLTU, M1D3A5_SOLTU, M1D6N6_SOLTU, M1DAL3_SOLTU, M1DK26_SOLTU, M1DRL1_SOLTU, Q6JLA6_SOLTU
Mixed, incl. UBL3-like, and Plantacyanin: M0ZLQ8_SOLTU, M0ZM34_SOLTU, M0ZZN9_SOLTU, M1A6M0_SOLTU, M1A6Z1_SOLTU, M1A9Q9_SOLTU, M1AA34_SOLTU, M1AF02_SOLTU, M1AF05_SOLTU, M1AFU7_SOLTU, M1AG24_SOLTU, M1AHS3_SOLTU, M1AIE9_SOLTU, M1AJZ8_SOLTU, M1B0K5_SOLTU, M1B2R1_SOLTU, M1B608_SOLTU, M1B6U9_SOLTU, M1B9Z3_SOLTU, M1BA33_SOLTU, M1BJI3_SOLTU, M1BNE2_SOLTU, M1BQB9_SOLTU, M1BRG8_SOLTU, M1BSQ1_SOLTU, M1C0Q7_SOLTU, M1C6Y5_SOLTU, M1C736_SOLTU, M1C737_SOLTU, M1C738_SOLTU, M1CMR8_SOLTU, M1D0N2_SOLTU, M1DK26_SOLTU, Q6JLA6_SOLTU
Mixed, incl. Plantacyanin, and Fatty-acid-binding protein 1: M1A6M0_SOLTU, M1A6Z1_SOLTU, M1A9Q9_SOLTU, M1AA34_SOLTU, M1B0K5_SOLTU, M1BJI3_SOLTU, M1C0Q7_SOLTU, M1C6Y5_SOLTU, M1C736_SOLTU, M1C737_SOLTU, M1C738_SOLTU, M1DK26_SOLTU, Q6JLA6_SOLTU
Mixed, incl. Phosphatidylethanolamine-binding protein, and Extracellular matrix: M1A6M0_SOLTU, M1A6Z1_SOLTU, M1B0K5_SOLTU, M1C738_SOLTU, Q6JLA6_SOLTU
Mixed, incl. UBL3-like, and Lipase 3 N-terminal region: M0ZLQ8_SOLTU, M0ZM34_SOLTU, M0ZZN9_SOLTU, M1AFU7_SOLTU, M1AG24_SOLTU, M1AIE9_SOLTU, M1AJZ8_SOLTU, M1B2R1_SOLTU, M1B608_SOLTU, M1B6U9_SOLTU, M1B9Z3_SOLTU, M1BA33_SOLTU, M1BNE2_SOLTU, M1BQB9_SOLTU, M1BRG8_SOLTU, M1BSQ1_SOLTU, M1CMR8_SOLTU
Mixed, incl. UBL3-like, and Lipase 3 N-terminal region: M1AFU7_SOLTU, M1AIE9_SOLTU, M1AJZ8_SOLTU, M1B608_SOLTU, M1B9Z3_SOLTU, M1BA33_SOLTU, M1BNE2_SOLTU, M1BQB9_SOLTU, M1BRG8_SOLTU, M1BSQ1_SOLTU
UBL3-like, and Lipase 3 N-terminal region: M1AFU7_SOLTU, M1AJZ8_SOLTU, M1B9Z3_SOLTU, M1BNE2_SOLTU, M1BSQ1_SOLTU
Membrane-anchored ubiquitin-fold protein, and Response to UV-C: M0ZLQ8_SOLTU, M0ZZN9_SOLTU, M1AG24_SOLTU, M1B6U9_SOLTU, M1CMR8_SOLTU
Auxin responsive protein: M0ZUG8_SOLTU, M1AHT4_SOLTU, M1B7J4_SOLTU, M1CQN1_SOLTU, M1CYT2_SOLTU, M1CYT5_SOLTU
Mixed, incl. B-Box-type zinc finger, and Movement in host: M0ZL89_SOLTU, M0ZLN0_SOLTU, M0ZMM7_SOLTU, M0ZNI6_SOLTU, M0ZPF6_SOLTU, M0ZQB0_SOLTU, M0ZRB6_SOLTU, M0ZTY8_SOLTU, M0ZW20_SOLTU, M0ZWE4_SOLTU, M0ZZI4_SOLTU, M1A2I1_SOLTU, M1A6A7_SOLTU, M1A6B3_SOLTU, M1AA09_SOLTU, M1ACX0_SOLTU, M1ADA2_SOLTU, M1ADE4_SOLTU, M1AS40_SOLTU, M1AVL1_SOLTU, M1AXL1_SOLTU, M1AZV2_SOLTU, M1B2S5_SOLTU, M1B3E0_SOLTU, M1B753_SOLTU, M1B7K7_SOLTU, M1BAL6_SOLTU, M1BMI5_SOLTU, M1BMS3_SOLTU, M1BN32_SOLTU, M1BT27_SOLTU, M1BVT3_SOLTU, M1BXV3_SOLTU, M1C2X7_SOLTU, M1C4N2_SOLTU, M1C961_SOLTU, M1CBX8_SOLTU, M1CDC2_SOLTU, M1CFQ3_SOLTU, M1CGG1_SOLTU, M1CGG5_SOLTU, BBX29, M1CH41_SOLTU, M1CKJ8_SOLTU, M1CMC7_SOLTU, M1CMI7_SOLTU, M1CMK6_SOLTU, M1CR28_SOLTU, M1CU84_SOLTU, M1CU85_SOLTU, M1CVJ9_SOLTU, M1CVY7_SOLTU, M1D1Y5_SOLTU, M1DA70_SOLTU, M1DIT6_SOLTU, M1DP85_SOLTU, M1DS24_SOLTU
Mixed, incl. B-Box-type zinc finger, and Movement in host: M0ZL89_SOLTU, M0ZLN0_SOLTU, M0ZMM7_SOLTU, M0ZNI6_SOLTU, M0ZPF6_SOLTU, M0ZQB0_SOLTU, M0ZRB6_SOLTU, M0ZTY8_SOLTU, M0ZW20_SOLTU, M0ZWE4_SOLTU, M0ZZI4_SOLTU, M1A2I1_SOLTU, M1A6A7_SOLTU, M1A6B3_SOLTU, M1AA09_SOLTU, M1ACX0_SOLTU, M1ADA2_SOLTU, M1AVL1_SOLTU, M1AZV2_SOLTU, M1B2S5_SOLTU, M1B3E0_SOLTU, M1B753_SOLTU, M1B7K7_SOLTU, M1BAL6_SOLTU, M1BMI5_SOLTU, M1BMS3_SOLTU, M1BN32_SOLTU, M1BT27_SOLTU, M1BVT3_SOLTU, M1BXV3_SOLTU, M1C4N2_SOLTU, M1C961_SOLTU, M1CBX8_SOLTU, M1CFQ3_SOLTU, M1CGG1_SOLTU, M1CGG5_SOLTU, BBX29, M1CH41_SOLTU, M1CKJ8_SOLTU, M1CMC7_SOLTU, M1CMI7_SOLTU, M1CMK6_SOLTU, M1CR28_SOLTU, M1CU84_SOLTU, M1CU85_SOLTU, M1CVJ9_SOLTU, M1CVY7_SOLTU, M1D1Y5_SOLTU, M1DA70_SOLTU, M1DIT6_SOLTU, M1DP85_SOLTU, M1DS24_SOLTU
Mixed, incl. B-Box-type zinc finger, and Protein of unknown function DUF620: M0ZL89_SOLTU, M0ZLN0_SOLTU, M0ZMM7_SOLTU, M0ZTY8_SOLTU, M0ZW20_SOLTU, M0ZWE4_SOLTU, M1A2I1_SOLTU, M1AA09_SOLTU, M1ACX0_SOLTU, M1B2S5_SOLTU, M1B3E0_SOLTU, M1B753_SOLTU, M1B7K7_SOLTU, M1BAL6_SOLTU, M1BMI5_SOLTU, M1BN32_SOLTU, M1BT27_SOLTU, M1BVT3_SOLTU, M1BXV3_SOLTU, M1C961_SOLTU, M1CFQ3_SOLTU, M1CGG5_SOLTU, BBX29, M1CH41_SOLTU, M1CKJ8_SOLTU, M1CR28_SOLTU, M1CVJ9_SOLTU, M1DS24_SOLTU
B-Box-type zinc finger, and Sulfotransferase family: M0ZL89_SOLTU, M0ZTY8_SOLTU, M0ZW20_SOLTU, M0ZWE4_SOLTU, M1ACX0_SOLTU, M1B2S5_SOLTU, M1B7K7_SOLTU, M1BAL6_SOLTU, M1BN32_SOLTU, M1BVT3_SOLTU, M1BXV3_SOLTU, BBX29, M1CH41_SOLTU, M1CKJ8_SOLTU, M1CR28_SOLTU, M1CVJ9_SOLTU, M1DS24_SOLTU
B-Box-type zinc finger: M0ZL89_SOLTU, M0ZTY8_SOLTU, M0ZW20_SOLTU, M0ZWE4_SOLTU, M1ACX0_SOLTU, M1B2S5_SOLTU, M1BAL6_SOLTU, M1BN32_SOLTU, BBX29, M1CH41_SOLTU, M1CVJ9_SOLTU
B-Box-type zinc finger: M0ZL89_SOLTU, M0ZTY8_SOLTU, M0ZW20_SOLTU, M0ZWE4_SOLTU, BBX29, M1CH41_SOLTU
Mixed, incl. Sulfotransferase family, and Regulation of response to red or far red light: M1BVT3_SOLTU, M1BXV3_SOLTU, M1CKJ8_SOLTU, M1CR28_SOLTU, M1DS24_SOLTU
Mixed, incl. Protein of unknown function DUF620, and PUCC protein: M0ZMM7_SOLTU, M1A2I1_SOLTU, M1AA09_SOLTU, M1B3E0_SOLTU, M1B753_SOLTU, M1BMI5_SOLTU, M1BT27_SOLTU, M1C961_SOLTU, M1CFQ3_SOLTU, M1CGG5_SOLTU
Mixed, incl. PUCC protein, and ANK repeat: M0ZMM7_SOLTU, M1BMI5_SOLTU, M1BT27_SOLTU, M1CFQ3_SOLTU, M1CGG5_SOLTU
Mixed, incl. Movement in host, and Allinase: M0ZNI6_SOLTU, M0ZPF6_SOLTU, M0ZQB0_SOLTU, M0ZRB6_SOLTU, M0ZZI4_SOLTU, M1A6A7_SOLTU, M1A6B3_SOLTU, M1ADA2_SOLTU, M1AVL1_SOLTU, M1AZV2_SOLTU, M1BMS3_SOLTU, M1C4N2_SOLTU, M1CBX8_SOLTU, M1CGG1_SOLTU, M1CMC7_SOLTU, M1CMI7_SOLTU, M1CMK6_SOLTU, M1CU84_SOLTU, M1CU85_SOLTU, M1CVY7_SOLTU, M1D1Y5_SOLTU, M1DA70_SOLTU, M1DIT6_SOLTU, M1DP85_SOLTU
Mixed, incl. Bud dilation, and Response to karrikin: M0ZNI6_SOLTU, M0ZQB0_SOLTU, M0ZZI4_SOLTU, M1ADA2_SOLTU, M1AVL1_SOLTU, M1AZV2_SOLTU, M1BMS3_SOLTU, M1C4N2_SOLTU, M1CBX8_SOLTU, M1CGG1_SOLTU, M1CMC7_SOLTU, M1CMI7_SOLTU, M1CU84_SOLTU, M1CVY7_SOLTU, M1D1Y5_SOLTU, M1DA70_SOLTU, M1DIT6_SOLTU
Mixed, incl. Bud dilation, and Response to karrikin: M0ZNI6_SOLTU, M0ZQB0_SOLTU, M0ZZI4_SOLTU, M1ADA2_SOLTU, M1AZV2_SOLTU, M1BMS3_SOLTU, M1CBX8_SOLTU, M1CGG1_SOLTU, M1CMC7_SOLTU, M1CMI7_SOLTU, M1D1Y5_SOLTU, M1DA70_SOLTU
Mixed, incl. Bud dilation, and Response to karrikin: M0ZQB0_SOLTU, M1ADA2_SOLTU, M1AZV2_SOLTU, M1CBX8_SOLTU, M1CGG1_SOLTU, M1CMI7_SOLTU, M1DA70_SOLTU
Movement in host, and Jacalin-like lectin domain, plant: M0ZPF6_SOLTU, M0ZRB6_SOLTU, M1A6A7_SOLTU, M1A6B3_SOLTU, M1CMK6_SOLTU, M1DP85_SOLTU
Mixed, incl. Tetraspanin, conserved site, and Dehydration-responsive element-binding protein 1A-I: M1ADE4_SOLTU, M1AS40_SOLTU, M1AXL1_SOLTU, M1C2X7_SOLTU, M1CDC2_SOLTU
Sulfation, and Tubulin complex assembly: M0ZGP4_SOLTU, M0ZQS7_SOLTU, M0ZUP9_SOLTU, M1A321_SOLTU, M1A3W8_SOLTU, M1A4Y1_SOLTU, M1AKW3_SOLTU, M1APM5_SOLTU, M1APM6_SOLTU, M1B786_SOLTU, M1B7A0_SOLTU, M1BAD6_SOLTU, M1BEC6_SOLTU, M1BG89_SOLTU, M1BKN0_SOLTU, M1BL79_SOLTU, M1BLT5_SOLTU, M1BMD1_SOLTU, M1BRS6_SOLTU, M1BUU4_SOLTU, M1BYL4_SOLTU, M1C4J2_SOLTU, M1CAG1_SOLTU, M1CEY6_SOLTU, M1CG65_SOLTU, M1CJI0_SOLTU, M1CL40_SOLTU, M1CL43_SOLTU, M1CLE0_SOLTU, M1CQE5_SOLTU, M1CQS0_SOLTU, M1CQU1_SOLTU, M1CQU2_SOLTU, M1CR27_SOLTU, M1CR40_SOLTU, M1CR41_SOLTU, M1CXT1_SOLTU, M1D2Y2_SOLTU, M1DCC0_SOLTU, M1DIX9_SOLTU, M1DZ38_SOLTU, M1DZD7_SOLTU, M1DZK7_SOLTU
Mixed, incl. Tubulin complex assembly, and PTK6 Regulates RHO GTPases, RAS GTPase and MAP kinases: M0ZUP9_SOLTU, M1BEC6_SOLTU, M1BKN0_SOLTU, M1BL79_SOLTU, M1BLT5_SOLTU, M1BMD1_SOLTU, M1BRS6_SOLTU, M1BUU4_SOLTU, M1BYL4_SOLTU, M1C4J2_SOLTU, M1CG65_SOLTU, M1CL40_SOLTU, M1CL43_SOLTU, M1CLE0_SOLTU, M1CQE5_SOLTU, M1CQS0_SOLTU, M1CQU1_SOLTU, M1CR40_SOLTU, M1CXT1_SOLTU, M1D2Y2_SOLTU
Tubulin complex assembly, and PTK6 Regulates RHO GTPases, RAS GTPase and MAP kinases: M0ZUP9_SOLTU, M1BEC6_SOLTU, M1BKN0_SOLTU, M1BLT5_SOLTU, M1BRS6_SOLTU, M1BUU4_SOLTU, M1CG65_SOLTU, M1CLE0_SOLTU, M1CXT1_SOLTU, M1D2Y2_SOLTU
Tubulin complex assembly: M1BEC6_SOLTU, M1BRS6_SOLTU, M1CG65_SOLTU, M1CLE0_SOLTU, M1CXT1_SOLTU
Mixed, incl. ELMO domain, and Nuclear dicing body: M1BL79_SOLTU, M1BMD1_SOLTU, M1BYL4_SOLTU, M1CQS0_SOLTU, M1CQU1_SOLTU
Sulfation: M0ZGP4_SOLTU, M0ZQS7_SOLTU, M1A3W8_SOLTU, M1AKW3_SOLTU, M1APM5_SOLTU, M1APM6_SOLTU, M1B786_SOLTU, M1B7A0_SOLTU, M1BAD6_SOLTU, M1CAG1_SOLTU, M1CEY6_SOLTU, M1CJI0_SOLTU, M1CQU2_SOLTU, M1CR27_SOLTU, M1CR41_SOLTU, M1DCC0_SOLTU, M1DIX9_SOLTU, M1DZ38_SOLTU, M1DZD7_SOLTU, M1DZK7_SOLTU
Sulfation: M0ZGP4_SOLTU, M0ZQS7_SOLTU, M1AKW3_SOLTU, M1APM5_SOLTU, M1APM6_SOLTU, M1B786_SOLTU, M1B7A0_SOLTU, M1BAD6_SOLTU, M1CAG1_SOLTU, M1CQU2_SOLTU, M1CR27_SOLTU, M1CR41_SOLTU, M1DZ38_SOLTU, M1DZD7_SOLTU, M1DZK7_SOLTU
Sulfation, and Sugar (and other) transporter: M0ZGP4_SOLTU, M1AKW3_SOLTU, M1APM5_SOLTU, M1APM6_SOLTU, M1B786_SOLTU, M1B7A0_SOLTU, M1BAD6_SOLTU, M1CR27_SOLTU, M1CR41_SOLTU, M1DZK7_SOLTU
Sulfotransferase domain: M0ZGP4_SOLTU, M1AKW3_SOLTU, M1APM6_SOLTU, M1B786_SOLTU, M1B7A0_SOLTU
Mixed, incl. Protein AIG2-like, and PRP38 family: M1B4M0_SOLTU, M1B681_SOLTU, M1B6X2_SOLTU, M1C6B4_SOLTU, M1CNK3_SOLTU, M1CW58_SOLTU
Mixed, incl. Transcription factor BHLH95-like, and Alpha/beta hydrolase fold-1: M0ZG14_SOLTU, M0ZG60_SOLTU, M0ZM92_SOLTU, M0ZNC1_SOLTU, M0ZPX1_SOLTU, M0ZS22_SOLTU, M0ZS23_SOLTU, M0ZS24_SOLTU, M0ZYA5_SOLTU, M1A0I1_SOLTU, M1A1F9_SOLTU, M1A4G9_SOLTU, M1AAJ9_SOLTU, M1AEC3_SOLTU, M1ARL5_SOLTU, M1ART3_SOLTU, M1AST5_SOLTU, M1AZ13_SOLTU, M1B4S8_SOLTU, M1B7C1_SOLTU, Pti4, M1BBY2_SOLTU, M1BPB7_SOLTU, M1BRA4_SOLTU, M1BX61_SOLTU, M1C103_SOLTU, M1C303_SOLTU, M1C304_SOLTU, M1CF93_SOLTU, M1CF94_SOLTU, M1CF95_SOLTU, M1CF96_SOLTU, M1CGJ4_SOLTU, M1CIZ8_SOLTU, M1CM47_SOLTU, M1CQI1_SOLTU, M1CTP5_SOLTU, M1CXI7_SOLTU, M1D3K9_SOLTU, M1D4H9_SOLTU, M1DB82_SOLTU, M1E0L0_SOLTU, DF322_SOLTU, WHY1
Mixed, incl. Transcription factor BHLH95-like, and Protein of unknown function DUF599: M0ZPX1_SOLTU, M1A0I1_SOLTU, M1A1F9_SOLTU, M1A4G9_SOLTU, M1ART3_SOLTU, M1AST5_SOLTU, M1AZ13_SOLTU, M1B7C1_SOLTU, M1BBY2_SOLTU, M1BRA4_SOLTU, M1BX61_SOLTU, M1C103_SOLTU, M1CF93_SOLTU, M1CF94_SOLTU, M1CF95_SOLTU, M1CF96_SOLTU, M1CGJ4_SOLTU, M1CIZ8_SOLTU, M1CQI1_SOLTU, M1CTP5_SOLTU, M1CXI7_SOLTU, M1D3K9_SOLTU, M1D4H9_SOLTU, M1E0L0_SOLTU
Mixed, incl. Transcription factor BHLH95-like, and Protein of unknown function DUF2045: M0ZPX1_SOLTU, M1A1F9_SOLTU, M1ART3_SOLTU, M1B7C1_SOLTU, M1BRA4_SOLTU, M1CF93_SOLTU, M1CF94_SOLTU, M1CF95_SOLTU, M1CF96_SOLTU, M1CGJ4_SOLTU, M1D3K9_SOLTU, M1E0L0_SOLTU
Seed morphogenesis, and Peptidase S8, subtilisin, His-active site: M0ZPX1_SOLTU, M1BRA4_SOLTU, M1CF93_SOLTU, M1CF95_SOLTU, M1CF96_SOLTU, M1D3K9_SOLTU
